L-kynurenine degradation in Agromyces intestinalis

Class: Amino-acid degradation. Proteins placed by automatic annotation (unreviewed entries).

Sub-pathway: L-alanine and anthranilate from L-kynurenine
Step 1 of 1: kynureninase (EC 3.7.1.3). Genes: FLP10_10470 (A0A5C1YGY0)
  3-hydroxy-L-kynurenine + H2O = 3-hydroxyanthranilate + L-alanine + H(+) [RHEA:25143]
  L-kynurenine + H2O = anthranilate + L-alanine + H(+) [RHEA:16813]
